A KEGG organism pathway
Organism: Streptomyces griseus (Prokaryotes > Bacteria > Actinomycetota > Streptomyces)
Projected from a reference pathway through KEGG orthologs, so not all of it need apply to this organism.

Reaction sequence 1 (genes listed for only part of it):
(1) L-Tyrosine <=> 3-(4-Hydroxyphenyl)pyruvate. L-Tyrosine + 2-Oxoglutarate <=> 3-(4-Hydroxyphenyl)pyruvate + L-Glutamate (R00734, EC 2.6.1.1, 2.6.1.9). Catalysed by aspartate aminotransferase: SGR_2877, SGR_3484; histidinol-phosphate aminotransferase: SGR_3647, SGR_5451, SGR_5639.
(2) 3-(4-Hydroxyphenyl)pyruvate => Homogentisate. 3-(4-Hydroxyphenyl)pyruvate + Oxygen <=> Homogentisate + CO2 (R02521, EC 1.13.11.27). Catalysed by 4-hydroxyphenylpyruvate dioxygenase: SGR_4612.
(3) Homogentisate => 4-Maleylacetoacetate. Homogentisate + Oxygen <=> 4-Maleylacetoacetate (R02519, EC 1.13.11.5). Catalysed by homogentisate 1,2-dioxygenase: SGR_5788.
(4) 4-Maleylacetoacetate => 4-Fumarylacetoacetate. Reaction R03181. No gene is listed for this step.
(5) 4-Fumarylacetoacetate => Acetoacetate + Fumarate. Acetoacetate + Fumarate <=> 4-Fumarylacetoacetate + H2O (R01364, EC 3.7.1.2). Catalysed by fumarylacetoacetase: SGR_2967.

Further reactions:
  5-Carboxymethyl-2-hydroxymuconate <=> 5-Carboxy-2-oxohept-3-enedioate (R04379, EC 5.3.3.10). Catalysed by 5-carboxymethyl-2-hydroxymuconate isomerase: SGR_1532.
  L-Tyrosine => 3,4-Dihydroxy-L-phenylalanine. L-Tyrosine + Oxygen <=> 3,4-Dihydroxy-L-phenylalanine + H2O (R00731, EC 1.14.18.1). Catalysed by tyrosinase: melC2-2 (SGR_2447), melC2-1 (SGR_527).
  5,6-Dihydroxyindole => Indole-5,6-quinone. 2 5,6-Dihydroxyindole + Oxygen <=> 2 Indole-5,6-quinone + 2 H2O (R04884, EC 1.14.18.1). Catalysed by tyrosinase: melC2-2, melC2-1.
  Maleylpyruvate <=> 3-Fumarylpyruvate (R03868, EC 5.2.1.4). Catalysed by maleylpyruvate isomerase: SGR_5563.
  4-Hydroxyphenylacetaldehyde => 4-Hydroxyphenylethanol. 4-Hydroxyphenylethanol + NAD+ <=> 4-Hydroxyphenylacetaldehyde + NADH + H+ (R04304, EC 1.1.1.90). Catalysed by aryl-alcohol dehydrogenase: SGR_6401, SGR_857.
  L-Tyrosine => Dopaquinone. 3,4-Dihydroxy-L-phenylalanine + L-Tyrosine + Oxygen <=> Dopaquinone + 3,4-Dihydroxy-L-phenylalanine + H2O (R02078, EC 1.14.18.1). Catalysed by tyrosinase: melC2-2, melC2-1.
  Succinate semialdehyde => Succinate. Succinate semialdehyde + NAD+ + H2O <=> Succinate + NADH + H+ (R00713, EC 1.2.1.16). Catalysed by succinate-semialdehyde dehydrogenase / glutarate-semialdehyde dehydrogenase: SGR_2749, SGR_6762.
  Succinate semialdehyde => Succinate. Succinate semialdehyde + NADP+ + H2O <=> Succinate + NADPH + H+ (R00714, EC 1.2.1.16, 1.2.1.79). Catalysed by succinate-semialdehyde dehydrogenase / glutarate-semialdehyde dehydrogenase: SGR_2749, SGR_6762.
  3,4-Dihydroxyphenylethyleneglycol <=> 3,4-Dihydroxymandelaldehyde. 3,4-Dihydroxyphenylethyleneglycol + NAD+ <=> 3,4-Dihydroxymandelaldehyde + NADH + H+ (R04880, EC 1.1.1.1). Catalysed by S-(hydroxymethyl)glutathione dehydrogenase / alcohol dehydrogenase: SGR_5208, SGR_5795; alcohol dehydrogenase, propanol-preferring: SGR_6657.

Name of this pathway: Tyrosine metabolism - Streptomyces griseus
KEGG pathway sgr00350
Class: Metabolism > Amino acid metabolism
